Regulon: LOC106304317 targets
Species: Brassica oleracea
Database: PlantRegMap

Genes with the motif in their promoter (1111):
LOC106292177, LOC106292302, LOC106292331, LOC106292347, LOC106292365, LOC106292425, LOC106292591, LOC106292604, LOC106292621, LOC106292712, LOC106292747, LOC106292775, LOC106292814, LOC106292883, LOC106292926, LOC106292944, LOC106293008, LOC106293040, LOC106293072, LOC106293109, LOC106293113, LOC106293157, LOC106293291, LOC106293363, LOC106293399,
LOC106293412, LOC106293421, LOC106293552, LOC106293561, LOC106293625, LOC106293639, LOC106293715, LOC106293845, LOC106293851, LOC106293858, LOC106293865, LOC106293876, LOC106294018, LOC106294089, LOC106294094, LOC106294117, LOC106294163, LOC106294230, LOC106294235, LOC106294267, LOC106294301, LOC106294403, LOC106294529, LOC106294563, LOC106294590,
LOC106294634, LOC106294706, LOC106294707, LOC106294742, LOC106294757, LOC106294784, LOC106294817, LOC106294845, LOC106294947, LOC106294951, LOC106294980, LOC106294989, LOC106295004, LOC106295007, LOC106295009, LOC106295013, LOC106295086, LOC106295090, LOC106295092, LOC106295163, LOC106295170, LOC106295179, LOC106295225, LOC106295304, LOC106295347,
LOC106295373, LOC106295426, LOC106295466, LOC106295553, LOC106295663, LOC106295701, LOC106295708, LOC106295769, LOC106295788, LOC106295842, LOC106295935, LOC106295948, LOC106295961, LOC106296010, LOC106296013, LOC106296026, LOC106296040, LOC106296042, LOC106296093, LOC106296106, LOC106296107, LOC106296127, LOC106296128, LOC106296132, LOC106296151,
LOC106296223, LOC106296227, LOC106296315, LOC106296392, LOC106296404, LOC106296410, LOC106296453, LOC106296493, LOC106296500, LOC106296520, LOC106296526, LOC106296547, LOC106296556, LOC106296571, LOC106296613, LOC106296711, LOC106296760, LOC106296788, LOC106296796, LOC106296810, LOC106296894, LOC106296897, LOC106296928, LOC106296978, LOC106297002,
LOC106297014, LOC106297035, LOC106297040, LOC106297054, LOC106297067, LOC106297083, LOC106297084, LOC106297140, LOC106297244, LOC106297402, LOC106297403, LOC106297481, LOC106297709, LOC106297838, LOC106297867, LOC106298157, LOC106298209, LOC106298380, LOC106298411, LOC106298498, LOC106298525, LOC106298579, LOC106298631, LOC106298637, LOC106298730,
LOC106298737, LOC106298769, LOC106298780, LOC106298831, LOC106298975, LOC106298981, LOC106299016, LOC106299137, LOC106299144, LOC106299173, LOC106299217, LOC106299352, LOC106299396, LOC106299410, LOC106299412, LOC106299436, LOC106299502, LOC106299674, LOC106299821, LOC106299908, LOC106299911, LOC106300044, LOC106300078, LOC106300086, LOC106300145,
LOC106300160, LOC106300179, LOC106300182, LOC106300201, LOC106300246, LOC106300282, LOC106300337, LOC106300386, LOC106300387, LOC106300403, LOC106300409, LOC106300459, LOC106300471, LOC106300549, LOC106300559, LOC106300574, LOC106300656, LOC106300663, LOC106300672, LOC106300674, LOC106300807, LOC106300808, LOC106300827, LOC106300838, LOC106300994,
LOC106301047, LOC106301062, LOC106301069, LOC106301089, LOC106301141, LOC106301220, LOC106301241, LOC106301297, LOC106301312, LOC106301319, LOC106301355, LOC106301362, LOC106301389, LOC106301451, LOC106301485, LOC106301528, LOC106301530, LOC106301561, LOC106301588, LOC106301636, LOC106301744, LOC106301754, LOC106301832, LOC106301983, LOC106301988,
LOC106301989, LOC106302090, LOC106302204, LOC106302274, LOC106302421, LOC106302550, LOC106302577, LOC106302623, LOC106302756, LOC106302776, LOC106302821, LOC106303071, LOC106303226, LOC106303318, LOC106303333, LOC106303391, LOC106303472, LOC106303474, LOC106303506, LOC106303512, LOC106303596, LOC106303602, LOC106304112, LOC106304151, LOC106304162,
LOC106304234, LOC106304239, LOC106304250, LOC106304285, LOC106304317, LOC106304389, LOC106304447, LOC106304524, LOC106304630, LOC106304717, LOC106304721, LOC106304757, LOC106304934, LOC106304979, LOC106304989, LOC106305008, LOC106305025, LOC106305034, LOC106305205, LOC106305241, LOC106305251, LOC106305302, LOC106305374, LOC106305415, LOC106305470,
LOC106305478, LOC106305480, LOC106305574, LOC106305645, LOC106305668, LOC106305671, LOC106305697, LOC106305707, LOC106305764, LOC106305775, LOC106305831, LOC106305833, LOC106305865, LOC106305873, LOC106305980, LOC106306014, LOC106306028, LOC106306072, LOC106306081, LOC106306135, LOC106306146, LOC106306166, LOC106306192, LOC106306250, LOC106306348,
LOC106306349, LOC106306359, LOC106306506, LOC106306550, LOC106306608, LOC106306625, LOC106306667, LOC106306688, LOC106306747, LOC106306755, LOC106306790, LOC106306929, LOC106306939, LOC106307007, LOC106307014, LOC106307141, LOC106307152, LOC106307173, LOC106307256, LOC106307274, LOC106307348, LOC106307398, LOC106307429, LOC106307446, LOC106307460,
LOC106307503, LOC106307534, LOC106307576, LOC106307702, LOC106307741, LOC106307864, LOC106307949, LOC106308015, LOC106308115, LOC106308162, LOC106308283, LOC106308290, LOC106308308, LOC106308471, LOC106308658, LOC106308691, LOC106308765, LOC106308778, LOC106308822, LOC106308829, LOC106308867, LOC106308993, LOC106309079, LOC106309118, LOC106309170,
LOC106309211, LOC106309214, LOC106309308, LOC106309354, LOC106309430, LOC106309448, LOC106309466, LOC106309492, LOC106309503, LOC106309659, LOC106309702, LOC106309710, LOC106309830, LOC106309841, LOC106309904, LOC106309905, LOC106309941, LOC106309979, LOC106310001, LOC106310009, LOC106310011, LOC106310114, LOC106310148, LOC106310225, LOC106310232,
LOC106310300, LOC106310464, LOC106310479, LOC106310581, LOC106310662, LOC106310705, LOC106310737, LOC106310776, LOC106310887, LOC106310913, LOC106310983, LOC106311001, LOC106311015, LOC106311024, LOC106311141, LOC106311157, LOC106311253, LOC106311266, LOC106311275, LOC106311398, LOC106311459, LOC106311468, LOC106311568, LOC106311572, LOC106311590,
LOC106311604, LOC106311696, LOC106311715, LOC106311716, LOC106311741, LOC106311758, LOC106311809, LOC106311814, LOC106311951, LOC106311963, LOC106311978, LOC106312029, LOC106312258, LOC106312350, LOC106312429, LOC106312441, LOC106312483, LOC106312530, LOC106312565, LOC106312627, LOC106312640, LOC106312732, LOC106312743, LOC106312777, LOC106312797,
LOC106312851, LOC106312955, LOC106313030, LOC106313098, LOC106313119, LOC106313146, LOC106313164, LOC106313170, LOC106313176, LOC106313194, LOC106313205, LOC106313290, LOC106313335, LOC106313422, LOC106313428, LOC106313586, LOC106313653, LOC106313707, LOC106313826, LOC106313866, LOC106313902, LOC106313991, LOC106314037, LOC106314111, LOC106314189,
LOC106314307, LOC106314347, LOC106314411, LOC106314496, LOC106314584, LOC106314866, LOC106314905, LOC106314934, LOC106314959, LOC106315080, LOC106315095, LOC106315119, LOC106315300, LOC106315315, LOC106315391, LOC106315423, LOC106315445, LOC106315511, LOC106315513, LOC106315531, LOC106315538, LOC106315569, LOC106315589, LOC106315599, LOC106315609,
LOC106315646, LOC106315670, LOC106315681, LOC106315702, LOC106315749, LOC106315750, LOC106315929, LOC106315938, LOC106316088, LOC106316103, LOC106316177, LOC106316223, LOC106316256, LOC106316257, LOC106316259, LOC106316340, LOC106316432, LOC106316461, LOC106316482, LOC106316541, LOC106316571, LOC106316598, LOC106316640, LOC106316642, LOC106316655,
LOC106316734, LOC106316741, LOC106316758, LOC106316766, LOC106316799, LOC106316824, LOC106316835, LOC106316846, LOC106316920, LOC106317035, LOC106317198, LOC106317285, LOC106317349, LOC106317412, LOC106317463, LOC106317535, LOC106317574, LOC106317621, LOC106317670, LOC106317681, LOC106317750, LOC106317798, LOC106317806, LOC106317808, LOC106317839,
LOC106317849, LOC106317886, LOC106317907, LOC106317918, LOC106317923, LOC106317924, LOC106317936, LOC106317977, LOC106317980, LOC106318028, LOC106318067, LOC106318171, LOC106318187, LOC106318194, LOC106318208, LOC106318231, LOC106318245, LOC106318281, LOC106318364, LOC106318372, LOC106318383, LOC106318428, LOC106318470, LOC106318477, LOC106318478,
LOC106318502, LOC106318518, LOC106318567, LOC106318579, LOC106318593, LOC106318597, LOC106318604, LOC106318606, LOC106318651, LOC106318677, LOC106318693, LOC106318712, LOC106318720, LOC106318731, LOC106318798, LOC106318818, LOC106318936, LOC106318941, LOC106318942, LOC106318952, LOC106319024, LOC106319027, LOC106319161, LOC106319200, LOC106319244,
LOC106319278, LOC106319340, LOC106319386, LOC106319477, LOC106319484, LOC106319515, LOC106319547, LOC106319681, LOC106319700, LOC106319715, LOC106319732, LOC106319751, LOC106319776, LOC106319782, LOC106319860, LOC106319918, LOC106319980, LOC106320037, LOC106320132, LOC106320187, LOC106320201, LOC106320214, LOC106320215, LOC106320255, LOC106320368,
LOC106320539, LOC106320562, LOC106320577, LOC106320579, LOC106320587, LOC106320668, LOC106320670, LOC106320671, LOC106320712, LOC106320728, LOC106320870, LOC106320882, LOC106320945, LOC106320979, LOC106321054, LOC106321087, LOC106321090, LOC106321163, LOC106321229, LOC106321252, LOC106321254, LOC106321262, LOC106321449, LOC106321459, LOC106321570,
LOC106321579, LOC106321739, LOC106321929, LOC106322253, LOC106322443, LOC106322542, LOC106322556, LOC106322561, LOC106322682, LOC106322715, LOC106322720, LOC106322761, LOC106322769, LOC106322800, LOC106322815, LOC106322818, LOC106322840, LOC106322872, LOC106322945, LOC106323081, LOC106323087, LOC106323264, LOC106323351, LOC106323364, LOC106323377,
LOC106323463, LOC106323475, LOC106323483, LOC106323519, LOC106323637, LOC106323640, LOC106323645, LOC106323702, LOC106323703, LOC106324066, LOC106324214, LOC106324230, LOC106324308, LOC106324310, LOC106324325, LOC106324500, LOC106324552, LOC106324572, LOC106324597, LOC106324621, LOC106324638, LOC106324698, LOC106324700, LOC106324855, LOC106324924,
LOC106325046, LOC106325056, LOC106325155, LOC106325157, LOC106325177, LOC106325286, LOC106325289, LOC106325315, LOC106325328, LOC106325377, LOC106325422, LOC106325449, LOC106325483, LOC106325490, LOC106325521, LOC106325610, LOC106325614, LOC106325681, LOC106325691, LOC106325779, LOC106325895, LOC106325939, LOC106325945, LOC106326135, LOC106326202,
LOC106326214, LOC106326218, LOC106326289, LOC106326321, LOC106326359, LOC106326442, LOC106326500, LOC106326526, LOC106326641, LOC106326672, LOC106326755, LOC106326813, LOC106326815, LOC106326843, LOC106326915, LOC106326923, LOC106326982, LOC106327008, LOC106327064, LOC106327125, LOC106327134, LOC106327143, LOC106327288, LOC106327294, LOC106327415,
LOC106327450, LOC106327460, LOC106327479, LOC106327492, LOC106327508, LOC106327541, LOC106327555, LOC106327646, LOC106327707, LOC106327728, LOC106327741, LOC106327757, LOC106327772, LOC106327944, LOC106328049, LOC106328093, LOC106328110, LOC106328145, LOC106328253, LOC106328258, LOC106328273, LOC106328360, LOC106328379, LOC106328437, LOC106328443,
LOC106328459, LOC106328550, LOC106328606, LOC106328646, LOC106328670, LOC106328745, LOC106328779, LOC106328925, LOC106328990, LOC106328999, LOC106329013, LOC106329038, LOC106329077, LOC106329080, LOC106329103, LOC106329180, LOC106329247, LOC106329252, LOC106329317, LOC106329396, LOC106329400, LOC106329414, LOC106329461, LOC106329503, LOC106329514,
LOC106329595, LOC106329625, LOC106329726, LOC106329800, LOC106329969, LOC106330241, LOC106330393, LOC106330464, LOC106330477, LOC106330569, LOC106330751, LOC106330780, LOC106330927, LOC106331028, LOC106331040, LOC106331182, LOC106331263, LOC106331285, LOC106331305, LOC106331307, LOC106331340, LOC106331349, LOC106331418, LOC106331432, LOC106331437,
LOC106331515, LOC106331684, LOC106331713, LOC106331791, LOC106331798, LOC106331964, LOC106331971, LOC106332001, LOC106332102, LOC106332113, LOC106332139, LOC106332153, LOC106332182, LOC106332209, LOC106332262, LOC106332323, LOC106332339, LOC106332354, LOC106332389, LOC106332418, LOC106332447, LOC106332696, LOC106332700, LOC106332833, LOC106332837,
LOC106332849, LOC106332881, LOC106332932, LOC106332936, LOC106332954, LOC106332970, LOC106333140, LOC106333189, LOC106333272, LOC106333330, LOC106333438, LOC106333573, LOC106333589, LOC106333613, LOC106333670, LOC106333726, LOC106333816, LOC106333849, LOC106333892, LOC106333971, LOC106334057, LOC106334089, LOC106334100, LOC106334178, LOC106334268,
LOC106334446, LOC106334517, LOC106334533, LOC106334604, LOC106334620, LOC106334639, LOC106334679, LOC106334749, LOC106334882, LOC106334891, LOC106334909, LOC106334950, LOC106334960, LOC106334970, LOC106334974, LOC106335002, LOC106335009, LOC106335044, LOC106335050, LOC106335115, LOC106335116, LOC106335124, LOC106335136, LOC106335152, LOC106335287,
LOC106335456, LOC106335494, LOC106335543, LOC106335605, LOC106335645, LOC106335652, LOC106335708, LOC106335764, LOC106335780, LOC106335808, LOC106335809, LOC106335820, LOC106335824, LOC106335846, LOC106335886, LOC106335896, LOC106335932, LOC106335937, LOC106335988, LOC106335990, LOC106336038, LOC106336201, LOC106336218, LOC106336228, LOC106336278,
LOC106336301, LOC106336343, LOC106336396, LOC106336421, LOC106336463, LOC106336504, LOC106336604, LOC106336712, LOC106336792, LOC106336808, LOC106336866, LOC106336963, LOC106337010, LOC106337040, LOC106337050, LOC106337153, LOC106337167, LOC106337312, LOC106337341, LOC106337345, LOC106337346, LOC106337385, LOC106337396, LOC106337425, LOC106337498,
LOC106337556, LOC106337564, LOC106337568, LOC106337589, LOC106337590, LOC106337625, LOC106337640, LOC106337695, LOC106337701, LOC106337752, LOC106337881, LOC106337917, LOC106337964, LOC106338127, LOC106338286, LOC106338443, LOC106338463, LOC106338510, LOC106338582, LOC106338607, LOC106338791, LOC106338798, LOC106338806, LOC106338817, LOC106338867,
LOC106339046, LOC106339057, LOC106339074, LOC106339075, LOC106339203, LOC106339296, LOC106339298, LOC106339305, LOC106339331, LOC106339431, LOC106339435, LOC106339471, LOC106339472, LOC106339518, LOC106339533, LOC106339702, LOC106339703, LOC106339708, LOC106339714, LOC106339798, LOC106339835, LOC106339864, LOC106339881, LOC106339895, LOC106339903,
LOC106339946, LOC106339953, LOC106339986, LOC106340045, LOC106340182, LOC106340191, LOC106340302, LOC106340393, LOC106340428, LOC106340429, LOC106340458, LOC106340475, LOC106340751, LOC106340784, LOC106340787, LOC106340802, LOC106340862, LOC106340878, LOC106340916, LOC106340995, LOC106341025, LOC106341267, LOC106341284, LOC106341348, LOC106341349,
LOC106341419, LOC106341429, LOC106341440, LOC106341462, LOC106341498, LOC106341547, LOC106341597, LOC106341598, LOC106341636, LOC106341725, LOC106341729, LOC106341730, LOC106341732, LOC106341799, LOC106341811, LOC106341832, LOC106341836, LOC106341863, LOC106341865, LOC106341876, LOC106341941, LOC106341985, LOC106342005, LOC106342011, LOC106342025,
LOC106342035, LOC106342085, LOC106342086, LOC106342094, LOC106342171, LOC106342192, LOC106342202, LOC106342216, LOC106342227, LOC106342233, LOC106342344, LOC106342358, LOC106342365, LOC106342372, LOC106342375, LOC106342478, LOC106342504, LOC106342566, LOC106342573, LOC106342594, LOC106342595, LOC106342603, LOC106342604, LOC106342616, LOC106342633,
LOC106342670, LOC106342704, LOC106342707, LOC106342768, LOC106342780, LOC106342829, LOC106342860, LOC106342876, LOC106342892, LOC106343042, LOC106343045, LOC106343132, LOC106343203, LOC106343218, LOC106343278, LOC106343337, LOC106343506, LOC106343566, LOC106343578, LOC106343624, LOC106343717, LOC106343718, LOC106343738, LOC106343777, LOC106343799,
LOC106343804, LOC106343809, LOC106343810, LOC106343903, LOC106343934, LOC106343950, LOC106343958, LOC106343959, LOC106343996, LOC106344005, LOC106344008, LOC106344031, LOC106344064, LOC106344102, LOC106344270, LOC106344452, LOC106344526, LOC106344527, LOC106344607, LOC106344769, LOC106344903, LOC106344938, LOC106344954, LOC106344982, LOC106345033,
LOC106345036, LOC106345060, LOC106345066, nad6, orf135, TRNAA-AGC, TRNAF-GAA, TRNAK-UUU, TRNAM-CAU, TRNAR-ACG, TRNAY-GUA
